One subsystem of EMBL GEMs Mycobacterium litorale F4, a genome-scale metabolic model of Mycobacterium litorale F4: 7 reactions and 11 genes.
The model file names no subsystems; reactions are grouped by the subsystem or pathway that their identifiers have in BiGG, VMH, KEGG or MetaCyc, so a group may be only a fragment of its pathway.

1. Alanine racemase, EC 5.1.1.1
   L-Alanine ⇌ D-Alanine  (cytosol)
   Genes: WP_078020615.1

2. L-alanine transaminase, EC 2.6.1.2
   2-Oxoglutarate + L-Alanine ⇌ L-Glutamate + Pyruvate  (cytosol)
   Genes: WP_078018269.1 or WP_078019030.1 or WP_078020375.1

3. Aspartate transaminase, EC 2.6.1.1
   2-Oxoglutarate + L-Aspartate ⇌ L-Glutamate + Oxaloacetate  (cytosol)
   Genes: WP_078017613.1 or WP_078018269.1 or WP_078019030.1 or WP_078020141.1

4. L-asparaginase, EC 3.5.1.38
   L-Asparagine + H2O → L-Aspartate + Ammonium  (cytosol)
   Genes: WP_078019607.1

5. Asparagine synthase (glutamine-hydrolysing), EC 6.3.5.4
   L-Aspartate + ATP + L-Glutamine + H2O → AMP + L-Asparagine + L-Glutamate + H+ + Diphosphate  (cytosol)
   Genes: WP_078018902.1 or WP_078019974.1

6. L-aspartate oxidase, EC 1.4.3.2
   L-Aspartate + H2O + O2 → Hydrogen peroxide + Ammonium + Oxaloacetate  (cytosol)
   Genes: WP_078019584.1

7. L-aspartase, EC 4.3.1.1
   L-Aspartate → Fumarate + Ammonium  (cytosol)
   Genes: WP_078021072.1

Subsystem: Alanine and Aspartate Metabolism